alpha-Linolenic acid metabolism in [Eubacterium] rectale (metagenomic species pangenome msp_0068)
Subsystem of Gut microbiome atlas model msp_0068, a genome-scale metabolic model of [Eubacterium] rectale (metagenomic species pangenome msp_0068). It holds 3 reactions.
The model file names no subsystems; reactions are grouped by the subsystem or pathway that their identifiers have in BiGG, VMH, KEGG or MetaCyc, so a group may be only a fragment of its pathway.

1. rxn07679, EC 4.2.1.17, 4.2.1.74
   H2O + trans-2-Enoyl-OPC8-CoA -> 3-Hydroxy-OPC8-CoA  (cytosol)

2. rxn07683, EC 4.2.1.17, 4.2.1.74
   H2O + trans-2-Enoyl-OPC6-CoA -> 3-Hydroxy-OPC6-CoA  (cytosol)

3. rxn07687, EC 4.2.1.17, 4.2.1.74
   H2O + trans-2-Enoyl-OPC4-CoA -> 3-Hydroxy-OPC4-CoA  (cytosol)